Organism: Odocoileus virginianus. Proteins placed by automatic annotation (unreviewed entries).

Sub-pathway: creatine from L-arginine and glycine
Step 1 of 2: glycine amidinotransferase (EC 2.1.4.1). Genes: GATM (A0A6J0Z4W5)
  L-arginine + glycine = guanidinoacetate + L-ornithine [RHEA:13201]
  beta-alanine + L-arginine = 3-guanidinopropanoate + L-ornithine [RHEA:75943]
  4-aminobutanoate + L-arginine = 4-guanidinobutanoate + L-ornithine [RHEA:75939]
  taurine + L-arginine = taurocyamine + L-ornithine [RHEA:75947]
Step 2 of 2: guanidinoacetate N-methyltransferase (EC 2.1.1.2). Genes: GAMT (A0A6J0VMU8)
  guanidinoacetate + S-adenosyl-L-methionine = creatine + S-adenosyl-L-homocysteine + H(+) [RHEA:10656]

Pathway: creatine biosynthesis (amine and polyamine biosynthesis) in Odocoileus virginianus.
